Gap junction trafficking and regulation

Organism: Caenorhabditis elegans
Source: Reactome R-CEL-157858

Inferred computationally, by protein orthology, from the curated human pathway; names of forms and residue numbers follow that pathway's proteins.

Parent pathway: Membrane Trafficking
Child pathways:
- Gap junction trafficking

PMID: 9861669, 15033576, 8665925, 11737941, 11146276, 17108328, 15094346, 8522583, 15033577

Members (sub-pathways included) (5): chc-1, clic-1, dpy-23, dyn-1, hum-8